Maackiain biosynthesis

Organism: Aegilops umbellulata
Source: Plant Reactome R-AUM-1119395

Inferred computationally, by protein orthology, from the curated rice pathway; names of forms and residue numbers follow that pathway's proteins.

Parent pathway: Secondary metabolism

Steps:

Step 1: 2'-hydroxypseudobaptigenin+NADPH->(-)-sophorol+NADP+
2'-hydroxypseudobaptigenin + NADPH → (-)-sophorol + NADP+
Takes place in: cytosol
Enzyme or catalyst: AeUmb.TA1851.r1.1UG0026060, 2'-hydroxyisoflavone reductase activity (EC 1.3.1.45)

Genes (1): AeUmb.TA1851.r1.1UG0026060